Organism: Petunia axillaris
Source: MapMan bin assignment (PLAZA 5.0)

Genes assigned to this bin (2):
- Peaxi162Scf00332g00619
- Peaxi162Scf00207g00630

MapMan bin: Lipid metabolism > glycerolipid biosynthesis > phosphatidylcholine > phosphatidylcholine:diacylglycerol cholinephosphotransferase (PDCT)
Identifier: 5.2.5.7
Parent bin: Lipid metabolism > glycerolipid biosynthesis > phosphatidylcholine
